MapMan bin: Cell cycle organisation > cell cycle control > cyclin-dependent regulation > cyclin activities > cyclin (CYCP)
Species: Brassica napus
Database: MapMan bin assignment (PLAZA 5.0)
Identifier: 13.1.1.1.7
Parent bin: Cell cycle organisation > cell cycle control > cyclin-dependent regulation > cyclin activities

Genes assigned to this bin (27):
A01p33110, A03p24880, A03p24990, A03p47260, A04p33440, A05p04910, A05p05160, A05p26900, A05p42300, A07p25150, A09p52790, A09p54940, A10p29190, BNapus_Darmor_BZH_scaffold_114p00180, C01p42340, C03p29670, C03p29820, C04p05730, C04p06010, C04p71200, C05p41510, C05p61880, C06p26840, C07p45390, C08p35520,
C08p37850, C09p69580
